Organism: Lonicera japonica
Source: MapMan bin assignment (PLAZA 5.0)

Genes assigned to this bin (1):
- Lj2C1221T24

MapMan bin: Cellular respiration > oxidative phosphorylation > cytochrome c reductase complex > component cytochrome b
Identifier: 2.4.3.1
Parent bin: Cellular respiration > oxidative phosphorylation > cytochrome c reductase complex
